# Protein biosynthesis > ribosome biogenesis > large ribosomal subunit (LSU) > LSU proteome > component RPL27

Organism: Davidia involucrata
Source: MapMan bin assignment (PLAZA 5.0)

Genes assigned to this bin (2):
- Dinv04790
- Dinv42508

Identifier: 17.1.2.1.27
Parent bin: Protein biosynthesis > ribosome biogenesis > large ribosomal subunit (LSU) > LSU proteome
